Pathway: Glutathione metabolism - Rhodobacter xanthinilyticus
KEGG pathway rhp00480
Organism: Rhodobacter xanthinilyticus (Prokaryotes > Bacteria > Alphaproteobacteria > Rhodobacter)
Projected from a reference pathway through KEGG orthologs, so not all of it need apply to this organism.
Class: Metabolism > Metabolism of other amino acids

Reactions
5-Oxoproline => L-Glutamate. ATP + 5-Oxoproline + 2 H2O <=> ADP + Orthophosphate + L-Glutamate (R00251, EC 3.5.2.9). Catalysed by 5-oxoprolinase (ATP-hydrolysing) subunit A: LPB142_05755; 5-oxoprolinase (ATP-hydrolysing) subunit C: LPB142_05765.
Glutathione <=> Cys-Gly + 5-Oxoproline (R11861, EC 4.3.2.7). Catalysed by glutathione-specific gamma-glutamylcyclotransferase: LPB142_05135.

Compounds on the reference map, across all species
NADPH; NADP+; Acetyl-CoA; L-Glutamate; Glycine; Glutathione; Ascorbate; L-Ornithine; L-Cysteine; Glutathione disulfide; Putrescine; L-Amino acid; Spermidine; gamma-L-Glutamyl-L-cysteine; Spermine; RX; Cys-Gly; Cadaverine; 5-Oxoproline; Trypanothione; R-S-Glutathione; Trypanothione disulfide; Bis-gamma-glutamylcystine; (5-L-Glutamyl)-L-amino acid; Dehydroascorbate; S-Substituted L-cysteine; S-Substituted N-acetyl-L-cysteine; R-S-Cysteinylglycine; Glutathionylspermidine; Glutathionylspermine; Bis(glutathionyl)spermine; Bis(glutathionyl)spermine disulfide; Aminopropylcadaverine; Glutathionylaminopropylcadaverine; Homotrypanothione; Homotrypanothione disulfide; Tryparedoxin; Tryparedoxin disulfide

Modules complete in this genome
Glutathione biosynthesis, glutamate => glutathione (M00118)

Related pathways
Arginine biosynthesis; Alanine, aspartate and glutamate metabolism; Cysteine and methionine metabolism; Taurine and hypotaurine metabolism; Cyanoamino acid metabolism
